One subsystem of EMBL GEMs Corynebacterium singulare IBS B52218, a genome-scale metabolic model of Corynebacterium singulare IBS B52218: 3 reactions and 1 gene.
The model file names no subsystems; reactions are grouped by the subsystem or pathway that their identifiers have in BiGG, VMH, KEGG or MetaCyc, so a group may be only a fragment of its pathway.

- H2O + Nicotinamide adenine dinucleotide + 2-Hydroxy-5-carboxymethylmuconate-Semialdehyde => 2 H+ + Nicotinamide adenine dinucleotide - reduced + 5-Carboxymethyl-2-hydroxymuconate in the cytosol. 4 carboxy 2 hydroxymuconate 6 semialdehyde dehydrogenase (EC 1.2.1.60), no gene assigned.
- 5-Carboxymethyl-2-hydroxymuconate => 5-Carboxy-2-oxohept-3-enedioate in the cytosol. 5 carboxymethyl 2 hydroxymuconate delta isomerase (EC 5.3.3.10), no gene assigned.
- 2-Hydroxyhepta-2-4-dienedioate <=> 2-Oxohept-3-ene-1,7-dioate in the cytosol. 2-hydroxyhepta-2,4-diene-1,7-dioate isomerase, encoded by WP_042530155.1.

Subsystem: Tyrosine metabolism